MapMan bin: Chromatin organisation > post-translational histone modification > histone deacetylation > HD1 histone deacetylase family > class-I histone deacetylase activities > HDA9-PWR deacetylation complex > component PWR
Species: Selaginella moellendorffii
Database: MapMan bin assignment (PLAZA 5.0)
Identifier: 12.3.2.1.1.1.2
Parent bin: Chromatin organisation > post-translational histone modification > histone deacetylation > HD1 histone deacetylase family > class-I histone deacetylase activities > HDA9-PWR deacetylation complex

Genes assigned to this bin (2):
- SMO361G0003
- SMO361G0517
